Propanoyl-CoA degradation in Roseateles saccharophilus

Class: Metabolic intermediate metabolism. Proteins placed by automatic annotation (unreviewed entries).

Sub-pathway: succinyl-CoA from propanoyl-CoA
Step 1 of 3: propionyl-CoA carboxylase (EC 6.4.1.3). Genes: EV671_1002180 (A0A4R3VJC0)
  propanoyl-CoA + hydrogencarbonate + ATP = (S)-methylmalonyl-CoA + ADP + phosphate + H(+) [RHEA:23720]
